Organism: Rattus norvegicus (translated from human by orthology)
Evidence: text mining, prediction, high-throughput screens or automatic expansion of pathway diagrams; not curated as such by hand

Text-mined or predicted regulation:
1. Gsk3b acts on [this gene product] [NetworKIN; PMID 17570479]
2. Mapk8 acts on [this gene product] [NetworKIN; PMID 17570479]
3. Prkacb acts on [this gene product] [NetworKIN; PMID 17570479]
4. Prkcb (Protein kinase C beta type) acts on [this gene product] [NetworKIN; PMID 17570479]
5. Prkdc acts on [this gene product] [NetworKIN; PMID 17570479]
6. Transcription factors without a cited paper, each regulates transcription of [this gene product]: A0A8I5ZMQ8, A6IHU9, E2f4, Egr1, Esr1, Ets1, Fos, Gata3, Hnf4a, Mitf, Prdm14, Runx1, Tal1, Tfap2c [PAZAR, DoRothEA confidence D]; A6K7B1 [ENCODE-distal]; Foxa1 [ENCODE-distal, PAZAR, DoRothEA confidence D]

Target: Anapc1
Identifier: A0A8I6A4J8